Lipoprotein biosynthesis (N-acyl transfer) in Desulfuromusa kysingii

Class: Protein modification. Proteins placed by automatic annotation (unreviewed entries).

Member: apolipoprotein N-acyltransferase (EC 2.3.1.269). Genes: lnt (SAMN05660420_01619, A0A1H3ZP17)
  N-terminal S-1,2-diacyl-sn-glyceryl-L-cysteinyl-[lipoprotein] + a glycerophospholipid = N-acyl-S-1,2-diacyl-sn-glyceryl-L-cysteinyl-[lipoprotein] + a 2-acyl-sn-glycero-3-phospholipid + H(+) [RHEA:48228]
